Pathway: Sulfur relay system - Leptospira mgodei
KEGG pathway lmgo04122
Organism: Leptospira mgodei (Prokaryotes > Bacteria > Spirochaetota > Leptospira)
Derived from the reference map by orthology, which does not show that the pathway is active here.
Only part of this genome's gene assignments is listed here.
Class: Genetic Information Processing > Folding, sorting and degradation

## Genes
mnmA (AB3N62_06425): tRNA-uridine 2-sulfurtransferase [K00566; EC 2.8.1.13]
